One subsystem of AGORA2 Lactobacillus brevis KB290, a genome-scale metabolic model of Lactobacillus brevis KB290, version 2.01: 11 reactions and 11 genes.
Reactions are grouped by the subsystem they have in other AGORA2 strains.

1. ATP:2-deoxy-5-hydroxymethylcytidine-5-diphosphate phosphotransferase
   2-Deoxy-5-hydroxymethylcytidine-5-diphosphate + ATP ⇌ 2-Deoxy-5-hydroxymethylcytidine-5-triphosphate + ADP  (cytoplasm)
   Genes: WP_041815376.1

2. Cytosine Deaminase, EC 3.5.4.1
   cytosine + H2O + H+ → Ammonium + uracil  (cytoplasm)
   Genes: WP_011668613.1 or LVISKB_RS09660

3. Pyrimidine-Nucleoside Phosphorylase (Uracil), EC 2.4.2.2, 2.4.2.3
   phosphate + Uridine ⇌ alpha-D-Ribose 1-phosphate + uracil  (cytoplasm)
   Genes: LVISKB_RS07615 or DQN51_RS08345

4. pyrimidine nucleoside phosphorylase cytosine, EC 2.4.2.2
   cytosine + alpha-D-Ribose 1-phosphate ⇌ Cytidine + phosphate  (cytoplasm)
   Genes: LVISKB_RS07615 or DQN51_RS08345

5. Cytidine Deaminase, EC 3.5.4.5
   Cytidine + H2O + H+ → Ammonium + Uridine  (cytoplasm)
   Genes: LVISKB_RS01365 or WP_011667077.1 or LVISKB_RS04965

6. dCMP deaminase irreversible
   dCMP + H2O + H+ → dUMP + Ammonium  (cytoplasm)
   Genes: LVISKB_RS06645

7. dCTP aminohydrolase (dUMP-forming)
   dCTP + 2 H2O → dUMP + Ammonium + Diphosphate  (cytoplasm)
   Genes: LVISKB_RS01365 or WP_011667077.1

8. Deoxycytidine Deaminase, EC 3.5.4.5
   Deoxycytidine + H2O + H+ → Deoxyuridine + Ammonium  (cytoplasm)
   Genes: WP_011667077.1 or LVISKB_RS01365 or LVISKB_RS04965

9. DUTP Diphosphatase, EC 3.6.1.-, 3.6.1.23, 3.6.1.9
   dUTP + H2O → dUMP + H+ + Diphosphate  (cytoplasm)
   Genes: LVISKB_RS02880

10. 5-Methylcytosine aminohydrolase, EC 3.5.4.1
   5-Methylcytosine + H2O + H+ → Ammonium + Thymine  (cytoplasm)
   Genes: WP_011668613.1 or LVISKB_RS09660

11. P1,P4-Bis(5-nucleosyl)-tetraphosphate nucleotidohydrolase, EC 3.6.1.17
   H2O + P1,P4-Bis(5-uridyl) tetraphosphate; UppppU ⇌ 2 H+ + UMP + UTP  (cytoplasm)
   Genes: LVISKB_RS05610

Genes: WP_041815376.1, WP_011668613.1, LVISKB_RS09660, LVISKB_RS01365, WP_011667077.1, LVISKB_RS04965, LVISKB_RS06645, LVISKB_RS02880, LVISKB_RS07615, DQN51_RS08345, LVISKB_RS05610

Subsystem: Pyrimidine catabolism